Organism: Candidatus Paraburkholderia kirkii UZHbot1. Proteins placed by automatic annotation (unreviewed entries).

Sub-pathway: cob(II)yrinate a,c-diamide from precorrin-2 (aerobic route)
Step 1 of 10: precorrin-2 C(20)-methyltransferase (EC 2.1.1.130). Genes: BKIR_c52_4928 (G4MEN3)
  precorrin-2 + S-adenosyl-L-methionine = precorrin-3A + S-adenosyl-L-homocysteine + H(+) [RHEA:16841]

Sub-pathway: cob(II)yrinate a,c-diamide from sirohydrochlorin (anaerobic route)
Step 6 of 10: cobalt-precorrin-5B (C(1))-methyltransferase (EC 2.1.1.195). Genes: cbiD (BKIR_c52_4932, G4MEN7)
  Co-precorrin-5B + S-adenosyl-L-methionine = Co-precorrin-6A + S-adenosyl-L-homocysteine [RHEA:26285]

Sub-pathway: adenosylcobalamin from cob(II)yrinate a,c-diamide
Step 2 of 7: corrinoid adenosyltransferase (EC 2.5.1.17). Genes: BKIR_c52_4918 (G4MEM3)
  2 cob(II)alamin + reduced [electron-transfer flavoprotein] + 2 ATP = 2 adenosylcob(III)alamin + 2 triphosphate + oxidized [electron-transfer flavoprotein] + 3 H(+) [RHEA:28671]
  2 cob(II)yrinate a,c diamide + reduced [electron-transfer flavoprotein] + 2 ATP = 2 adenosylcob(III)yrinate a,c-diamide + 2 triphosphate + oxidized [electron-transfer flavoprotein] + 3 H(+) [RHEA:11528]
Step 5 of 7: adenosylcobinamide-phosphate guanylyltransferase (EC 2.7.7.62); adenosylcobinamide kinase (EC 2.7.1.156). Genes: BKIR_c62_5032 (G4MG37)
  adenosylcob(III)inamide phosphate + GTP + H(+) = adenosylcob(III)inamide-GDP + diphosphate [RHEA:22712]
  adenosylcob(III)inamide + ATP = adenosylcob(III)inamide phosphate + ADP + H(+) [RHEA:15769]
  adenosylcob(III)inamide + GTP = adenosylcob(III)inamide phosphate + GDP + H(+) [RHEA:15765]
Step 7 of 7: adenosylcobinamide-GDP ribazoletransferase (EC 2.7.8.26). Genes: cobS (BKIR_c62_5026, G4MG31)
  alpha-ribazole 5'-phosphate + adenosylcob(III)inamide-GDP = adenosylcob(III)alamin 5'-phosphate + GMP + H(+) [RHEA:23560]
  alpha-ribazole + adenosylcob(III)inamide-GDP = adenosylcob(III)alamin + GMP + H(+) [RHEA:16049]

Not placed at a step:
Member: threonine-phosphate decarboxylase (EC 4.1.1.81). Genes: BKIR_c62_5030 (G4MG35)
  O-phospho-L-threonine + H(+) = (R)-1-aminopropan-2-yl phosphate + CO2 [RHEA:11492]
Other members. Genes: cobD (BKIR_c14_3229, G4M5R5), BKIR_c52_4927 (G4MEN2), BKIR_c52_4929 (G4MEN4), BKIR_c52_4931 (G4MEN6), BKIR_c52_4933 (G4MEN8), BKIR_c52_4934 (G4MEN9), cobD (BKIR_c62_5031, G4MG36), cobQ (BKIR_c62_5033, G4MG38)

Pathway: adenosylcobalamin biosynthesis (cofactor biosynthesis) in Candidatus Paraburkholderia kirkii UZHbot1.
